Cell cycle organisation > mitosis and meiosis > meiotic recombination > meiotic double strand break processing > MRE11-RAD50-NBS1 (MRN) complex > component RAD50
Avicennia marina, MapMan bin assignment (PLAZA 5.0)

Identifier: 13.3.5.3.1.2
Parent bin: Cell cycle organisation > mitosis and meiosis > meiotic recombination > meiotic double strand break processing > MRE11-RAD50-NBS1 (MRN) complex

Genes assigned to this bin (1):
- MSTRG.9796
